Gluconeogenesis in Capnocytophaga granulosa

Class: Carbohydrate biosynthesis. Proteins placed by automatic annotation (unreviewed entries).

Member: glucose-6-phosphate isomerase (EC 5.3.1.9). Genes: pgi (SAMN05444420_1054, A0A1H2X6L5)
  alpha-D-glucose 6-phosphate = beta-D-fructose 6-phosphate [RHEA:11816]
Member: triose-phosphate isomerase (EC 5.3.1.1). Genes: tpiA (SAMN05444420_10315, A0A1H2V046)
  D-glyceraldehyde 3-phosphate = dihydroxyacetone phosphate [RHEA:18585]
Member: phosphoenolpyruvate carboxykinase (ATP) (EC 4.1.1.49). Genes: pckA (SAMN05444420_101272, A0A1H2QWJ7)
  oxaloacetate + ATP = phosphoenolpyruvate + ADP + CO2 [RHEA:18617]
